Menaquinone biosynthesis in Chryseobacterium aquaticum

Class: Quinol/quinone metabolism. Proteins placed by automatic annotation (unreviewed entries).

Sub-pathway: menaquinol from 1,4-dihydroxy-2-naphthoate
Step 1 of 2: 1,4-dihydroxy-2-naphthoate polyprenyltransferase (EC 2.5.1.74). Genes: menA (AR438_09305, A0A0Q3HTW0)
  an all-trans-polyprenyl diphosphate + 1,4-dihydroxy-2-naphthoate + H(+) = a 2-demethylmenaquinol + CO2 + diphosphate [RHEA:26478]
Step 2 of 2: demethylmenaquinone methyltransferase (EC 2.1.1.163). Genes: menG (AR438_06835, A0A0Q3HRI1)
  a 2-demethylmenaquinol + S-adenosyl-L-methionine = a menaquinol + S-adenosyl-L-homocysteine + H(+) [RHEA:42640]

Not placed at a step:
Member: 2-succinyl-5-enolpyruvyl-6-hydroxy-3-cyclohexene-1-carboxylic-acid synthase (EC 2.2.1.9). Genes: menD (AR438_01640, A0A0Q3SNG9)
  isochorismate + 2-oxoglutarate + H(+) = 5-enolpyruvoyl-6-hydroxy-2-succinyl-cyclohex-3-ene-1-carboxylate + CO2 [RHEA:25593]
Member: 1,4-dihydroxy-2-naphthoyl-CoA synthase (EC 4.1.3.36). Genes: menB (AR438_09310, A0A0Q3LSP4)
  2-succinylbenzoyl-CoA + H(+) = 1,4-dihydroxy-2-naphthoyl-CoA + H2O [RHEA:26562]
